Organism: Escherichia coli O157:H7 str. EC4115
Category: Metabolite Pathway / Metabolic
Propagated by homology from SMP0001910

Summary
Curcumin is metabolized by being reduced through a NADPH dependent curcumin reductase resulting in a dihydrocurcumin. This compound is then reduced again through a NADPH-dependent dihydrocurcumin reductase resulting in a tetrahydrocurcumin. It is not know yet how this compound enters E.coli

Reactions among these elements
1. Curcumin + Hydrogen Ion + NADPH => NADP + Dihydrocurcumin; enzyme: NADPH-dependent curcumin/dihydrocurcumin reductase
2. Dihydrocurcumin + Hydrogen Ion + NADPH => Tetrahydrocurcumin + NADP; enzyme: NADPH-dependent curcumin/dihydrocurcumin reductase

Proteins
NADPH-dependent curcumin/dihydrocurcumin reductase

Genes in the diagram
curA

Compounds and other labels in the diagram
Curcumin; Dihydrocurcumin; Hydrogen Ion; NADP; NADPH; Tetrahydrocurcumin

References
PMID 9097039, PMID 9278503, PMID 16738553

Pathway: Curcumin Degradation (SMP0473623, PW494542)